One subsystem of EMBL GEMs Zimmermannella alba NBRC 15616, a genome-scale metabolic model of Zimmermannella alba NBRC 15616: 4 reactions and 2 genes.
The model file names no subsystems; reactions are grouped by the subsystem or pathway that their identifiers have in BiGG, VMH, KEGG or MetaCyc, so a group may be only a fragment of its pathway.

- CTP + H+ + H2O -> Ammonium + UTP in the cytosol. DCTP deaminase (EC 3.5.4.13), encoded by WP_066082371.1.
- Cytosine + Alpha-D-Ribose 1-phosphate -> Cytidine + Phosphate in the cytosol. Pyrimidine-nucleoside phosphorylase (cytosine) (EC 2.4.2.2), no gene assigned.
- DUMP + H+ + 5,10-Methylenetetrahydrofolate + NADPH -> DTMP + NADP+ + 5,6,7,8-Tetrahydrofolate in the cytosol. Thymidylate synthase (FAD dependent) (EC 2.1.1.148), encoded by WP_066078681.1.
- ITP + Uridine -> H+ + IDP + UMP in the cytosol. Uridine kinase (ITP:Uridine) (EC 2.7.1.48), no gene assigned.

Genes: WP_066082371.1, WP_066078681.1

Subsystem: Pyrimidine metabolism